Regulon: Peinf101Scf00175g12011 targets (part 1 of 2)
Species: Petunia inflata
Database: PlantRegMap
Method: promoter scan with the factor's binding motif, no further support

Genes with the motif in their promoter (1450):
Peinf101Ctg13133438g00001 Peinf101Ctg13312770g00001 Peinf101Ctg13404496g00001 Peinf101Ctg13424788g00003 Peinf101Ctg13513560g00001 Peinf101Ctg13584446g00001 Peinf101Ctg13731160g00004 Peinf101Ctg13743287g00003 Peinf101Ctg13748177g00001 Peinf101Ctg13771218g00001 Peinf101Ctg13816511g00002 Peinf101Scf00001g06003 Peinf101Scf00001g14014 Peinf101Scf00001g17025 Peinf101Scf00001g21028 Peinf101Scf00001g26004 Peinf101Scf00001t14001 Peinf101Scf00003g01011 Peinf101Scf00010g01006 Peinf101Scf00013g04001 Peinf101Scf00013g13011 Peinf101Scf00015g09023 Peinf101Scf00015g12021 Peinf101Scf00018g02010 Peinf101Scf00019g00004
Peinf101Scf00019g01010 Peinf101Scf00019g01012 Peinf101Scf00019g01033 Peinf101Scf00019g07023 Peinf101Scf00019g10037 Peinf101Scf00019g12019 Peinf101Scf00019g18023 Peinf101Scf00019g18030 Peinf101Scf00019g19016 Peinf101Scf00022g01016 Peinf101Scf00022g02010 Peinf101Scf00022g02025 Peinf101Scf00028g01019 Peinf101Scf00029g02017 Peinf101Scf00029g15007 Peinf101Scf00030g05009 Peinf101Scf00032g17016 Peinf101Scf00034g00007 Peinf101Scf00034g04020 Peinf101Scf00035g16005 Peinf101Scf00035g41003 Peinf101Scf00035t07004 Peinf101Scf00037g01008 Peinf101Scf00037g01014 Peinf101Scf00037g06010
Peinf101Scf00038g01017 Peinf101Scf00038g05008 Peinf101Scf00039g11008 Peinf101Scf00039g18001 Peinf101Scf00039g20005 Peinf101Scf00040g05004 Peinf101Scf00041g00004 Peinf101Scf00041g02008 Peinf101Scf00041g24007 Peinf101Scf00043g04027 Peinf101Scf00044g13014 Peinf101Scf00044g13020 Peinf101Scf00046g07023 Peinf101Scf00049g01013 Peinf101Scf00049g07023 Peinf101Scf00049g07035 Peinf101Scf00049g11003 Peinf101Scf00049g12027 Peinf101Scf00049g13008 Peinf101Scf00049g13025 Peinf101Scf00049g16054 Peinf101Scf00049t16001 Peinf101Scf00053g00003 Peinf101Scf00055g00005 Peinf101Scf00055g02007
Peinf101Scf00055g03004 Peinf101Scf00055g08018 Peinf101Scf00055g10004 Peinf101Scf00055g16009 Peinf101Scf00056g13012 Peinf101Scf00060g08001 Peinf101Scf00060g09020 Peinf101Scf00061g03024 Peinf101Scf00062g05002 Peinf101Scf00066g01009 Peinf101Scf00066g02049 Peinf101Scf00066g02063 Peinf101Scf00066g02067 Peinf101Scf00067g09015 Peinf101Scf00068g00007 Peinf101Scf00068g04016 Peinf101Scf00070g02002 Peinf101Scf00070g08013 Peinf101Scf00070g13011 Peinf101Scf00070g14020 Peinf101Scf00071g13002 Peinf101Scf00071g14017 Peinf101Scf00071g21008 Peinf101Scf00073g00010 Peinf101Scf00073g06023
Peinf101Scf00073g14011 Peinf101Scf00073g21030 Peinf101Scf00074g01014 Peinf101Scf00076g05027 Peinf101Scf00077g08009 Peinf101Scf00077g08013 Peinf101Scf00077g09022 Peinf101Scf00078g00023 Peinf101Scf00078g01002 Peinf101Scf00079t00002 Peinf101Scf00080g00001 Peinf101Scf00082g00002 Peinf101Scf00083g00015 Peinf101Scf00084g00003 Peinf101Scf00084g04014 Peinf101Scf00085g38004 Peinf101Scf00086g07011 Peinf101Scf00087g10015 Peinf101Scf00091g14018 Peinf101Scf00091g22003 Peinf101Scf00091g29012 Peinf101Scf00091t16002 Peinf101Scf00094g05017 Peinf101Scf00095g07012 Peinf101Scf00095g08002
Peinf101Scf00095g10008 Peinf101Scf00099g03011 Peinf101Scf00100g01010 Peinf101Scf00100g19007 Peinf101Scf00101g05047 Peinf101Scf00102g30001 Peinf101Scf00107g04012 Peinf101Scf00107g11044 Peinf101Scf00116g05001 Peinf101Scf00116g08011 Peinf101Scf00116g11038 Peinf101Scf00116g11047 Peinf101Scf00118g07001 Peinf101Scf00122g00012 Peinf101Scf00122g00023 Peinf101Scf00122g04026 Peinf101Scf00122g05024 Peinf101Scf00123g09009 Peinf101Scf00123g09010 Peinf101Scf00125g00008 Peinf101Scf00125g00021 Peinf101Scf00125g01016 Peinf101Scf00125g02003 Peinf101Scf00125g02028 Peinf101Scf00125g04028
Peinf101Scf00125g07022 Peinf101Scf00125g12026 Peinf101Scf00125g12039 Peinf101Scf00129g04011 Peinf101Scf00131g02015 Peinf101Scf00132g10008 Peinf101Scf00133g09022 Peinf101Scf00137g02011 Peinf101Scf00139g02028 Peinf101Scf00142g19006 Peinf101Scf00145g22015 Peinf101Scf00145g23012 Peinf101Scf00146g02001 Peinf101Scf00146g02003 Peinf101Scf00146g04031 Peinf101Scf00146g05014 Peinf101Scf00146g05036 Peinf101Scf00146g09004 Peinf101Scf00146g17039 Peinf101Scf00146g18041 Peinf101Scf00146g18049 Peinf101Scf00148g04008 Peinf101Scf00148g05020 Peinf101Scf00149g00012 Peinf101Scf00149g03013
Peinf101Scf00150g02014 Peinf101Scf00150g04023 Peinf101Scf00151g06008 Peinf101Scf00151g11012 Peinf101Scf00151g13009 Peinf101Scf00151g14015 Peinf101Scf00151g18013 Peinf101Scf00151t16001 Peinf101Scf00152g00003 Peinf101Scf00152g05001 Peinf101Scf00152g14023 Peinf101Scf00152g14024 Peinf101Scf00153g00012 Peinf101Scf00157g04015 Peinf101Scf00160g09007 Peinf101Scf00163g02001 Peinf101Scf00168g32002 Peinf101Scf00168g33010 Peinf101Scf00169g11001 Peinf101Scf00170g06033 Peinf101Scf00172g13013 Peinf101Scf00174g08003 Peinf101Scf00175g08007 Peinf101Scf00175g10021 Peinf101Scf00175g11019
Peinf101Scf00175g14005 Peinf101Scf00176g06018 Peinf101Scf00181g08022 Peinf101Scf00181g18003 Peinf101Scf00182g00007 Peinf101Scf00185g04025 Peinf101Scf00185g05015 Peinf101Scf00185g06003 Peinf101Scf00187g03019 Peinf101Scf00187g05021 Peinf101Scf00190g03009 Peinf101Scf00190g07025 Peinf101Scf00191g09010 Peinf101Scf00191g12014 Peinf101Scf00191g26001 Peinf101Scf00191g47030 Peinf101Scf00193g19007 Peinf101Scf00197g14009 Peinf101Scf00197g27013 Peinf101Scf00197g29004 Peinf101Scf00199g05010 Peinf101Scf00199g13013 Peinf101Scf00199g19019 Peinf101Scf00200g07019 Peinf101Scf00204g04016
Peinf101Scf00205g06010 Peinf101Scf00205g06013 Peinf101Scf00205g07017 Peinf101Scf00205g08012 Peinf101Scf00207g02005 Peinf101Scf00207g04001 Peinf101Scf00207g05009 Peinf101Scf00208g01014 Peinf101Scf00208g02019 Peinf101Scf00208g02020 Peinf101Scf00211g03012 Peinf101Scf00211g05036 Peinf101Scf00214g09015 Peinf101Scf00217g01004 Peinf101Scf00217g05002 Peinf101Scf00219g04009 Peinf101Scf00221g07018 Peinf101Scf00221g14018 Peinf101Scf00221g15004 Peinf101Scf00222g00001 Peinf101Scf00222g00003 Peinf101Scf00222g05018 Peinf101Scf00223g00004 Peinf101Scf00223g01010 Peinf101Scf00224g11014
Peinf101Scf00227g00004 Peinf101Scf00227g01013 Peinf101Scf00227g02018 Peinf101Scf00227g06002 Peinf101Scf00227g06012 Peinf101Scf00229g04012 Peinf101Scf00229g05006 Peinf101Scf00229g05007 Peinf101Scf00229g06005 Peinf101Scf00229g11020 Peinf101Scf00229g12030 Peinf101Scf00229g15013 Peinf101Scf00229g16010 Peinf101Scf00229g17010 Peinf101Scf00230g00014 Peinf101Scf00230g01008 Peinf101Scf00230g02021 Peinf101Scf00230g05010 Peinf101Scf00230t05001 Peinf101Scf00231g00010 Peinf101Scf00231g15018 Peinf101Scf00231g19029 Peinf101Scf00232g09030 Peinf101Scf00234g11004 Peinf101Scf00234g11018
Peinf101Scf00234g12009 Peinf101Scf00234t12001 Peinf101Scf00235g05003 Peinf101Scf00236g05003 Peinf101Scf00236g10016 Peinf101Scf00236g12020 Peinf101Scf00237g04010 Peinf101Scf00237g05007 Peinf101Scf00240g01005 Peinf101Scf00244g04017 Peinf101Scf00244g07020 Peinf101Scf00244g07021 Peinf101Scf00244g17025 Peinf101Scf00248g00007 Peinf101Scf00248g01023 Peinf101Scf00250g01022 Peinf101Scf00251g14003 Peinf101Scf00251g19004 Peinf101Scf00252g03017 Peinf101Scf00252g06003 Peinf101Scf00252g09021 Peinf101Scf00255g02031 Peinf101Scf00255g03034 Peinf101Scf00255g04034 Peinf101Scf00255g09006
Peinf101Scf00256g04009 Peinf101Scf00256g05002 Peinf101Scf00256g09017 Peinf101Scf00258g04023 Peinf101Scf00258g09003 Peinf101Scf00260g13006 Peinf101Scf00260g16022 Peinf101Scf00261g06019 Peinf101Scf00261g07017 Peinf101Scf00261g11013 Peinf101Scf00261t12003 Peinf101Scf00262g03020 Peinf101Scf00262g06041 Peinf101Scf00264g01001 Peinf101Scf00264g03003 Peinf101Scf00264g05007 Peinf101Scf00264g09021 Peinf101Scf00265g00030 Peinf101Scf00265g00031 Peinf101Scf00265g02011 Peinf101Scf00265g03022 Peinf101Scf00265g03025 Peinf101Scf00266g00001 Peinf101Scf00266g00029 Peinf101Scf00267g02023
Peinf101Scf00267g02024 Peinf101Scf00267g07037 Peinf101Scf00267g20008 Peinf101Scf00277g08005 Peinf101Scf00277g13016 Peinf101Scf00278g04021 Peinf101Scf00278g05056 Peinf101Scf00279g00005 Peinf101Scf00279g00007 Peinf101Scf00280g04012 Peinf101Scf00288g01001 Peinf101Scf00289g05004 Peinf101Scf00290g02029 Peinf101Scf00295g05008 Peinf101Scf00296g01011 Peinf101Scf00300g10012 Peinf101Scf00302g03003 Peinf101Scf00302g04019 Peinf101Scf00303g05008 Peinf101Scf00303g17042 Peinf101Scf00310g04012 Peinf101Scf00311g00005 Peinf101Scf00317g01004 Peinf101Scf00318g03004 Peinf101Scf00318g13014
Peinf101Scf00318g15023 Peinf101Scf00321g04001 Peinf101Scf00323g00015 Peinf101Scf00329g02010 Peinf101Scf00330g01013 Peinf101Scf00330g10035 Peinf101Scf00332g00020 Peinf101Scf00332g01012 Peinf101Scf00332g02003 Peinf101Scf00336g16005 Peinf101Scf00336g22001 Peinf101Scf00337g00001 Peinf101Scf00337g00005 Peinf101Scf00337g05046 Peinf101Scf00337g06025 Peinf101Scf00337g07021 Peinf101Scf00338g05005 Peinf101Scf00339g03022 Peinf101Scf00339g04008 Peinf101Scf00344g00006 Peinf101Scf00345g05021 Peinf101Scf00345g11030 Peinf101Scf00347g13023 Peinf101Scf00348g00008 Peinf101Scf00357g06030
Peinf101Scf00357g11004 Peinf101Scf00358g03012 Peinf101Scf00360g00021 Peinf101Scf00361g09002 Peinf101Scf00361g09021 Peinf101Scf00362g05006 Peinf101Scf00363g07021 Peinf101Scf00364g03026 Peinf101Scf00364g11012 Peinf101Scf00364g12006 Peinf101Scf00370g02010 Peinf101Scf00371g01024 Peinf101Scf00371g04028 Peinf101Scf00373g35006 Peinf101Scf00376g02021 Peinf101Scf00381g01009 Peinf101Scf00381g15028 Peinf101Scf00381g18013 Peinf101Scf00382g02010 Peinf101Scf00384g04020 Peinf101Scf00393g05013 Peinf101Scf00394g03018 Peinf101Scf00394g05017 Peinf101Scf00395g00033 Peinf101Scf00395g00035
Peinf101Scf00395g06055 Peinf101Scf00400g01006 Peinf101Scf00400g06013 Peinf101Scf00405g03002 Peinf101Scf00405g05011 Peinf101Scf00405g07004 Peinf101Scf00405g16003 Peinf101Scf00406g04010 Peinf101Scf00408g03011 Peinf101Scf00408g05023 Peinf101Scf00409g03002 Peinf101Scf00409g03010 Peinf101Scf00409g03011 Peinf101Scf00413g01026 Peinf101Scf00413g04001 Peinf101Scf00413g10002 Peinf101Scf00415g08017 Peinf101Scf00415g14013 Peinf101Scf00416g21013 Peinf101Scf00417g01005 Peinf101Scf00418g08023 Peinf101Scf00418g10012 Peinf101Scf00421g01005 Peinf101Scf00421g04017 Peinf101Scf00421g05010
Peinf101Scf00423g17018 Peinf101Scf00426g06013 Peinf101Scf00427g16002 Peinf101Scf00428g03012 Peinf101Scf00434g06023 Peinf101Scf00437g02024 Peinf101Scf00438g01001 Peinf101Scf00441g03024 Peinf101Scf00441g03026 Peinf101Scf00441g07012 Peinf101Scf00442g04002 Peinf101Scf00442g04024 Peinf101Scf00442g06057 Peinf101Scf00443g03012 Peinf101Scf00445g01006 Peinf101Scf00445g09015 Peinf101Scf00445g19002 Peinf101Scf00445g23011 Peinf101Scf00445g27015 Peinf101Scf00447g03026 Peinf101Scf00450g02015 Peinf101Scf00452g03018 Peinf101Scf00452g04004 Peinf101Scf00452g04013 Peinf101Scf00456g02005
Peinf101Scf00459g06020 Peinf101Scf00459g06021 Peinf101Scf00459g06026 Peinf101Scf00461g08003 Peinf101Scf00461g10026 Peinf101Scf00465g03028 Peinf101Scf00468g03017 Peinf101Scf00468g04019 Peinf101Scf00468g05022 Peinf101Scf00468g08013 Peinf101Scf00468g09010 Peinf101Scf00470g05024 Peinf101Scf00470g05028 Peinf101Scf00471g10025 Peinf101Scf00471g13008 Peinf101Scf00471g14029 Peinf101Scf00471g17024 Peinf101Scf00471g18050 Peinf101Scf00475g03020 Peinf101Scf00475g03026 Peinf101Scf00476t05002 Peinf101Scf00476t06004 Peinf101Scf00477g00008 Peinf101Scf00477g04010 Peinf101Scf00478g01012
Peinf101Scf00482g00010 Peinf101Scf00482g07023 Peinf101Scf00482g08061 Peinf101Scf00485g00002 Peinf101Scf00486g02014 Peinf101Scf00487g05011 Peinf101Scf00487g06013 Peinf101Scf00487g09016 Peinf101Scf00487g09023 Peinf101Scf00487g11014 Peinf101Scf00487g15003 Peinf101Scf00487g17017 Peinf101Scf00487g22037 Peinf101Scf00488g05003 Peinf101Scf00490g00005 Peinf101Scf00493g00042 Peinf101Scf00494g01008 Peinf101Scf00495g02006 Peinf101Scf00495g06009 Peinf101Scf00498g03007 Peinf101Scf00499g00011 Peinf101Scf00500g09019 Peinf101Scf00500g10026 Peinf101Scf00500g13024 Peinf101Scf00500g14026
Peinf101Scf00500g16029 Peinf101Scf00504g05014 Peinf101Scf00506g01014 Peinf101Scf00506g02014 Peinf101Scf00506g02038 Peinf101Scf00506g21016 Peinf101Scf00506t08001 Peinf101Scf00507g02008 Peinf101Scf00508g00003 Peinf101Scf00512g14003 Peinf101Scf00514g15003 Peinf101Scf00514g15012 Peinf101Scf00515g13011 Peinf101Scf00515g18003 Peinf101Scf00516g01003 Peinf101Scf00516g11007 Peinf101Scf00519g05017 Peinf101Scf00520g06005 Peinf101Scf00521g07001 Peinf101Scf00523g04026 Peinf101Scf00523g10004 Peinf101Scf00527g04002 Peinf101Scf00527g08008 Peinf101Scf00536g13017 Peinf101Scf00536g14015
Peinf101Scf00536g15019 Peinf101Scf00540g01022 Peinf101Scf00540g03021 Peinf101Scf00540g05024 Peinf101Scf00540g05028 Peinf101Scf00545g07017 Peinf101Scf00548g00006 Peinf101Scf00548g00013 Peinf101Scf00548g01006 Peinf101Scf00551g01016 Peinf101Scf00551g01021 Peinf101Scf00552g04024 Peinf101Scf00554g01004 Peinf101Scf00554g02008 Peinf101Scf00554g06024 Peinf101Scf00557g00014 Peinf101Scf00557g07012 Peinf101Scf00558g10003 Peinf101Scf00558g10018 Peinf101Scf00558g10019 Peinf101Scf00559g17001 Peinf101Scf00559g17002 Peinf101Scf00559g18002 Peinf101Scf00563g00015 Peinf101Scf00564g06002
Peinf101Scf00565g04003 Peinf101Scf00567g04036 Peinf101Scf00567g06035 Peinf101Scf00567g06036 Peinf101Scf00570g03004 Peinf101Scf00571g14013 Peinf101Scf00571g28006 Peinf101Scf00575g01036 Peinf101Scf00578g02001 Peinf101Scf00578g05029 Peinf101Scf00580g00004 Peinf101Scf00586g00011 Peinf101Scf00586g04017 Peinf101Scf00586g05028 Peinf101Scf00586g06011 Peinf101Scf00586g08015 Peinf101Scf00586g11009 Peinf101Scf00586g11035 Peinf101Scf00588g00017 Peinf101Scf00590g12014 Peinf101Scf00590g23018 Peinf101Scf00590g27003 Peinf101Scf00590g30003 Peinf101Scf00590g33007 Peinf101Scf00590g36002
Peinf101Scf00590g37002 Peinf101Scf00594g01001 Peinf101Scf00594g01005 Peinf101Scf00594g01029 Peinf101Scf00594g06010 Peinf101Scf00594g08025 Peinf101Scf00594g19017 Peinf101Scf00594g19023 Peinf101Scf00600g07005 Peinf101Scf00604g04011 Peinf101Scf00606g10027 Peinf101Scf00606g10036 Peinf101Scf00610g12009 Peinf101Scf00614g00012 Peinf101Scf00614g11008 Peinf101Scf00614g13023 Peinf101Scf00618g02006 Peinf101Scf00620g01017 Peinf101Scf00623g04020 Peinf101Scf00625g00012 Peinf101Scf00630g01005 Peinf101Scf00631g05008 Peinf101Scf00631g07016 Peinf101Scf00633g05031 Peinf101Scf00634g04004
Peinf101Scf00635g00008 Peinf101Scf00635g02016 Peinf101Scf00635g07012 Peinf101Scf00641g01024 Peinf101Scf00642g00011 Peinf101Scf00642g02009 Peinf101Scf00642g03013 Peinf101Scf00645g06001 Peinf101Scf00645g09008 Peinf101Scf00645g10016 Peinf101Scf00645g11009 Peinf101Scf00650g03018 Peinf101Scf00650g10055 Peinf101Scf00650g12025 Peinf101Scf00650g15004 Peinf101Scf00650g17005 Peinf101Scf00650g22035 Peinf101Scf00650g28040 Peinf101Scf00650g29047 Peinf101Scf00652g03026 Peinf101Scf00652g08019 Peinf101Scf00653g06004 Peinf101Scf00655g01003 Peinf101Scf00655g01018 Peinf101Scf00655g06004
Peinf101Scf00655t16003 Peinf101Scf00657g08019 Peinf101Scf00660g02020 Peinf101Scf00661g05050 Peinf101Scf00664g13019 Peinf101Scf00665g01034 Peinf101Scf00665g07006 Peinf101Scf00665g10026 Peinf101Scf00665g15038 Peinf101Scf00665g16020 Peinf101Scf00665t02005 Peinf101Scf00670g04012 Peinf101Scf00670g09003 Peinf101Scf00671g01005 Peinf101Scf00671g01015 Peinf101Scf00672g01008 Peinf101Scf00677g04001 Peinf101Scf00677g05014 Peinf101Scf00677g12019 Peinf101Scf00678g03015 Peinf101Scf00680g00011 Peinf101Scf00680g01015 Peinf101Scf00681g00004 Peinf101Scf00682g01012 Peinf101Scf00683g00002
Peinf101Scf00692g13009 Peinf101Scf00699g01020 Peinf101Scf00702g08009 Peinf101Scf00710g00019 Peinf101Scf00713g01015 Peinf101Scf00713g09020 Peinf101Scf00713g12001 Peinf101Scf00714g05003 Peinf101Scf00714g05022 Peinf101Scf00714g07011 Peinf101Scf00716g06003 Peinf101Scf00721g04020 Peinf101Scf00723g00001 Peinf101Scf00723g01010 Peinf101Scf00728g01011 Peinf101Scf00728g05035 Peinf101Scf00734g01019 Peinf101Scf00734g07008 Peinf101Scf00735g04009 Peinf101Scf00737g00009 Peinf101Scf00737g03013 Peinf101Scf00737g08010 Peinf101Scf00738g01009 Peinf101Scf00738g02038 Peinf101Scf00740g11016
Peinf101Scf00745g00016 Peinf101Scf00750g00013 Peinf101Scf00750g04018 Peinf101Scf00752g01008 Peinf101Scf00753g19023 Peinf101Scf00756g00030 Peinf101Scf00763g05018 Peinf101Scf00765g07004 Peinf101Scf00765g07026 Peinf101Scf00765g07027 Peinf101Scf00766g00009 Peinf101Scf00766g02009 Peinf101Scf00771g00016 Peinf101Scf00771g03005 Peinf101Scf00771g07003 Peinf101Scf00777g03042 Peinf101Scf00778g10005 Peinf101Scf00782g00007 Peinf101Scf00782g01005 Peinf101Scf00782g10004 Peinf101Scf00782g10028 Peinf101Scf00782g10046 Peinf101Scf00782g11018 Peinf101Scf00789g04022 Peinf101Scf00791g02026
Peinf101Scf00791g03022 Peinf101Scf00791g08029 Peinf101Scf00791g11031 Peinf101Scf00792g00015 Peinf101Scf00792g00019 Peinf101Scf00792g03002 Peinf101Scf00793g12019 Peinf101Scf00796g01031 Peinf101Scf00806g00001 Peinf101Scf00807g02009 Peinf101Scf00809g06003 Peinf101Scf00811g00051 Peinf101Scf00814g01019 Peinf101Scf00815g02001 Peinf101Scf00820g01009 Peinf101Scf00821g00018 Peinf101Scf00821g02022 Peinf101Scf00823g02008 Peinf101Scf00827g00007 Peinf101Scf00833g01018 Peinf101Scf00835g02003 Peinf101Scf00835g02011 Peinf101Scf00837g06001 Peinf101Scf00851g02017 Peinf101Scf00854g00002
